A KEGG organism pathway
Organism: Melaminivora suipulveris (Prokaryotes > Bacteria > Betaproteobacteria > Melaminivora)
The steps and any description are KEGG's general ones. This genome's genes are matched to them by orthology.

Reaction sequence 1:
1) D-Fructose 6-phosphate + D-Glyceraldehyde 3-phosphate <=> D-Erythrose 4-phosphate + D-Xylulose 5-phosphate (R01067, EC 2.2.1.1). Catalysed by transketolase: tkt (C6568_09865).
2) D-Erythrose 4-phosphate + D-Fructose 6-phosphate <=> Sedoheptulose 7-phosphate + D-Glyceraldehyde 3-phosphate. Sedoheptulose 7-phosphate + D-Glyceraldehyde 3-phosphate <=> D-Erythrose 4-phosphate + D-Fructose 6-phosphate (R08575, EC 2.2.1.2). Catalysed by transaldolase: tal (C6568_04850).
3) Sedoheptulose 7-phosphate + D-Glyceraldehyde 3-phosphate <=> D-Ribose 5-phosphate + D-Xylulose 5-phosphate (R01641, EC 2.2.1.1). Catalysed by transketolase: tkt.
4) D-Xylulose 5-phosphate <=> D-Ribulose 5-phosphate. D-Ribulose 5-phosphate <=> D-Xylulose 5-phosphate (R01529, EC 5.1.3.1). Catalysed by ribulose-phosphate 3-epimerase: C6568_07185.
5) D-Ribulose 5-phosphate <=> D-Ribose 5-phosphate. D-Ribose 5-phosphate <=> D-Ribulose 5-phosphate (R01056, EC 5.3.1.6). Catalysed by ribose 5-phosphate isomerase A: C6568_17465.

Reaction sequence 2 (genes listed for only part of it):
1) beta-D-Glucose 6-phosphate => D-Glucono-1,5-lactone 6-phosphate. beta-D-Glucose 6-phosphate + NADP+ <=> D-Glucono-1,5-lactone 6-phosphate + NADPH + H+ (R02736, EC 1.1.1.363, 1.1.1.49). Catalysed by glucose-6-phosphate 1-dehydrogenase: zwf (C6568_04855). Alternatively: beta-D-Glucose 6-phosphate + NAD+ <=> D-Glucono-1,5-lactone 6-phosphate + NADH + H+ (R10907, EC 1.1.1.363). Catalysed by glucose-6-phosphate 1-dehydrogenase: zwf.
2) D-Glucono-1,5-lactone 6-phosphate => 6-Phospho-D-gluconate. Reaction R02035. No gene is listed for this step.
3) 6-Phospho-D-gluconate => D-Ribulose 5-phosphate. Reaction R01528 or R10221. No gene is listed for this step.
4) D-Ribulose 5-phosphate <=> D-Xylulose 5-phosphate. Reaction R01529 (C6568_07185), as in step 4 of reaction sequence 1.
5) From the product of step 3: D-Ribulose 5-phosphate <=> D-Ribose 5-phosphate. Reaction R01056 (C6568_17465), as in step 5 of reaction sequence 1.
6) D-Ribose 5-phosphate + D-Xylulose 5-phosphate <=> Sedoheptulose 7-phosphate + D-Glyceraldehyde 3-phosphate. Reaction R01641 (tkt), as in step 3 of reaction sequence 1.
7) Sedoheptulose 7-phosphate + D-Glyceraldehyde 3-phosphate <=> D-Erythrose 4-phosphate + D-Fructose 6-phosphate. Reaction R08575 (tal), as in step 2 of reaction sequence 1.
8) D-Erythrose 4-phosphate + D-Xylulose 5-phosphate <=> D-Fructose 6-phosphate + D-Glyceraldehyde 3-phosphate. Reaction R01067 (tkt), as in step 1 of reaction sequence 1.
9) D-Fructose 6-phosphate <=> alpha-D-Glucose 6-phosphate. alpha-D-Glucose 6-phosphate <=> D-Fructose 6-phosphate (R13199, EC 5.3.1.9). Catalysed by glucose-6-phosphate isomerase: C6568_04845.
10) alpha-D-Glucose 6-phosphate <=> beta-D-Glucose 6-phosphate (R02739, EC 5.3.1.9). Catalysed by glucose-6-phosphate isomerase: C6568_04845.

Reaction sequence 3 (genes listed for only part of it):
1) beta-D-Glucose 6-phosphate => D-Glucono-1,5-lactone 6-phosphate. Reaction R02736 (zwf), as in step 1 of reaction sequence 2.
2) D-Glucono-1,5-lactone 6-phosphate => 6-Phospho-D-gluconate. Reaction R02035. No gene is listed for this step.
3) 6-Phospho-D-gluconate => 2-Dehydro-3-deoxy-6-phospho-D-gluconate. 6-Phospho-D-gluconate <=> 2-Dehydro-3-deoxy-6-phospho-D-gluconate + H2O (R02036, EC 4.2.1.12). Catalysed by phosphogluconate dehydratase: C6568_01020.
4) 2-Dehydro-3-deoxy-6-phospho-D-gluconate <=> D-Glyceraldehyde 3-phosphate + Pyruvate (R05605, EC 4.1.2.14). Catalysed by 2-dehydro-3-deoxyphosphogluconate aldolase / (4S)-4-hydroxy-2-oxoglutarate aldolase: C6568_01015.

Further reactions:
D-Fructose 1,6-bisphosphate <=> D-Glyceraldehyde 3-phosphate. D-Fructose 1,6-bisphosphate <=> Glycerone phosphate + D-Glyceraldehyde 3-phosphate (R01068, EC 4.1.2.13). Catalysed by fructose-bisphosphate aldolase, class II: C6568_09815.
D-Ribose 5-phosphate <=> 5-Phospho-alpha-D-ribose 1-diphosphate. ATP + D-Ribose 5-phosphate <=> AMP + 5-Phospho-alpha-D-ribose 1-diphosphate (R01049, EC 2.7.6.1). Catalysed by ribose-phosphate pyrophosphokinase: C6568_13155.
D-Fructose 1,6-bisphosphate => D-Fructose 6-phosphate. D-Fructose 1,6-bisphosphate + H2O <=> D-Fructose 6-phosphate + Orthophosphate (R00762, EC 3.1.3.11). Catalysed by fructose-1,6-bisphosphatase I: C6568_17690.
alpha-D-Glucose 6-phosphate <=> beta-D-Fructose 6-phosphate (R02740, EC 5.3.1.9). Catalysed by glucose-6-phosphate isomerase: C6568_04845.
D-Gluconic acid <=> 2-Keto-D-gluconic acid. D-Gluconic acid + NADP+ <=> 2-Keto-D-gluconic acid + NADPH + H+ (R01739, EC 1.1.1.215). Catalysed by glyoxylate/hydroxypyruvate/2-ketogluconate reductase: C6568_15605.
D-Glycerate => 2-Phospho-D-glycerate. D-Glycerate + ATP <=> 2-Phospho-D-glycerate + ADP (R08572, EC 2.7.1.165). Catalysed by glycerate 2-kinase: C6568_14195.

The pathway described above: Pentose phosphate pathway - Melaminivora suipulveris
KEGG pathway mela00030
Class: Metabolism > Carbohydrate metabolism

Modules complete in this genome:
PRPP biosynthesis, ribose-5P => PRPP (M00005)
Pentose phosphate pathway, non-oxidative phase, fructose-6P => ribose-5P (M00007)
